L484_021378 targets
Morus notabilis, PlantRegMap

Method: promoter motif matches that lie in conserved elements or pass the FunTFBS conservation filter

Targets with a functional binding site (FunTFBS) (19):
L484_006704, L484_011115, L484_022653, L484_019760, L484_010158, L484_013196, L484_006564, L484_009437, L484_011839, L484_007825, L484_013854, L484_008377, L484_020328, L484_012733, L484_024365, L484_011972, L484_010655, L484_016910, L484_020161

Targets with a motif in a conserved element (57):
hypothetical, L484_001287, L484_002639, L484_002696, L484_003879, L484_003992, L484_004274, L484_005969, L484_006039, L484_006679, L484_006714, L484_007188, L484_007287, L484_007518, L484_009764, L484_010122, L484_010147, L484_010489, L484_011274, L484_011603, L484_011869, L484_011884, L484_012391, L484_013012, L484_013262,
L484_014187, L484_014211, L484_014290, L484_014814, L484_014833, L484_015277, L484_015770, L484_016083, L484_016862, L484_016936, L484_017256, L484_017351, L484_017515, L484_017583, L484_017651, L484_017981, L484_018253, L484_018989, L484_020063, L484_020403, L484_020939, L484_022778, L484_024268, L484_024339, L484_024340,
L484_024520, L484_025225, L484_025417, L484_026402, L484_027202, L484_027359, L484_027840
